Organism: Morus notabilis
Source: PlantRegMap
Method: promoter scan with the factor's binding motif, no further support

Genes with the motif in their promoter (342):
L484_008028, L484_002530, L484_024140, L484_000485, L484_005970, L484_025161, L484_019426, L484_022070, L484_013217, L484_012752, L484_010299, L484_007629, L484_017657, L484_018239, L484_012751, L484_018463, L484_006648, L484_024741, L484_007327, L484_025573, L484_018295, L484_022478, L484_001012, L484_019193, L484_024092,
L484_024019, L484_006445, L484_014322, L484_014311, L484_009495, L484_017601, L484_012288, L484_003133, L484_007325, L484_028003, L484_024204, L484_011702, L484_016627, L484_015215, L484_014371, L484_024074, L484_008197, L484_019881, L484_010451, L484_004928, L484_020957, L484_024244, L484_008687, L484_005645, L484_013779,
L484_020243, L484_003701, L484_001139, L484_013792, L484_001248, L484_004628, L484_021724, L484_005368, L484_016963, L484_009317, L484_005511, L484_003430, L484_001818, L484_001810, L484_008718, L484_023994, L484_014012, L484_025707, L484_013859, L484_017758, L484_016626, L484_008930, L484_011385, L484_016921, L484_001199,
L484_017255, L484_008852, L484_003461, L484_024041, L484_004751, L484_012467, L484_019841, L484_019149, L484_021526, L484_019206, L484_019488, L484_009119, L484_022379, L484_007526, L484_000486, L484_018088, L484_014372, L484_013497, L484_026114, L484_002454, L484_027260, L484_014290, L484_005354, L484_014640, L484_008057,
L484_003953, L484_027742, L484_000348, L484_018738, L484_019828, L484_019626, L484_005878, L484_008502, L484_004700, L484_027435, L484_006059, L484_023271, L484_005274, L484_023279, L484_018082, L484_020771, L484_002281, L484_005134, L484_012835, L484_006785, L484_017227, L484_007687, L484_019227, L484_026151, L484_012134,
L484_001977, L484_007513, L484_005768, L484_024800, L484_003013, L484_013184, L484_004640, L484_015099, L484_004461, L484_021900, L484_013244, L484_016861, L484_002559, L484_010905, L484_025884, L484_018157, L484_009482, L484_026254, L484_007712, L484_008955, L484_017068, L484_017457, L484_002846, L484_000711, L484_001168,
L484_007917, L484_025090, L484_001008, L484_017611, L484_025597, L484_024780, L484_017545, L484_010198, L484_012967, Homeobox, L484_020380, L484_013379, L484_006070, L484_006480, L484_014876, L484_024873, L484_008897, L484_013466, L484_007311, L484_012676, L484_014146, L484_020810, L484_000437, L484_016110, L484_010503,
L484_004702, L484_022671, L484_016656, L484_010063, L484_026204, L484_016643, L484_009672, L484_016002, L484_011731, L484_011947, L484_007247, L484_000842, L484_006324, L484_023995, L484_013065, L484_027032, L484_025005, L484_007460, L484_025861, L484_023071, L484_005839, L484_026242, L484_001330, L484_016579, L484_018687,
L484_003418, L484_014226, L484_021298, L484_021239, E3, L484_017348, L484_020060, L484_016631, L484_026843, L484_019799, L484_020566, L484_022193, L484_027761, L484_016920, L484_010051, L484_000365, L484_018545, L484_014206, L484_005606, L484_004207, L484_006523, L484_005702, L484_003738, L484_011381, L484_007084,
L484_023106, L484_026152, L484_005761, Solute, L484_022928, L484_002215, L484_020478, L484_005316, L484_010107, L484_012125, L484_017067, L484_010820, L484_015979, L484_024516, L484_008071, L484_011040, L484_014555, L484_015384, L484_012306, L484_006906, L484_015693, L484_000427, L484_008547, L484_016983, L484_017448,
L484_025293, L484_016346, L484_017590, L484_007751, L484_011141, L484_005806, L484_022324, L484_006705, L484_005495, L484_004427, L484_003870, L484_024642, L484_015965, L484_023286, L484_016834, L484_003868, L484_005315, L484_014319, L484_010946, L484_010650, L484_003618, L484_007251, L484_011182, L484_002558, L484_018756,
L484_014282, L484_011105, L484_017833, L484_008225, L484_015788, L484_011397, L484_001832, L484_024382, L484_024937, L484_017329, L484_014355, L484_001934, L484_011929, L484_000428, L484_000314, L484_021659, L484_023799, L484_000337, L484_008804, L484_021861, Putative, L484_019010, L484_016874, L484_022844, L484_020370,
L484_006905, L484_010462, L484_004691, L484_002206, L484_006861, L484_015854, L484_007388, L484_008793, L484_020802, L484_006603, L484_007245, L484_006695, L484_010643, L484_017447, L484_001469, L484_027531, L484_010193, L484_007685, L484_007260, L484_007944, L484_008392, L484_014244, L484_017759, L484_004853, L484_022711,
L484_001802, L484_022974, L484_016809, L484_008198, L484_000704, L484_008742, L484_006092, L484_027189, L484_015126, L484_019871, L484_001341, L484_020328, L484_002477, L484_023227, L484_019109, L484_021778, L484_001445

Regulon: L484_021209 targets
